# Protein translocation > nucleus > nucleocytoplasmic transport > nuclear pore complex (NPC) > inner ring > scaffold nucleoporin (NUP188)

Organism: Davidia involucrata
Source: MapMan bin assignment (PLAZA 5.0)

Genes assigned to this bin (1):
- Dinv04965

Identifier: 23.5.1.1.2.2
Parent bin: Protein translocation > nucleus > nucleocytoplasmic transport > nuclear pore complex (NPC) > inner ring
